Pyruvate fermentation to lactate in Georgenia ruanii

Class: Fermentation. Proteins placed by automatic annotation (unreviewed entries).

Sub-pathway: (S)-lactate from pyruvate
Step 1 of 1: L-lactate dehydrogenase (EC 1.1.1.27). Genes: ldh (GB882_00100, A0A7J9UT47)
  (S)-lactate + NAD(+) = pyruvate + NADH + H(+) [RHEA:23444]
